# Cobalamin transport and metabolism - Flavobacterium okayamense
KEGG pathway fok04980
Organism: Flavobacterium okayamense (Prokaryotes > Bacteria > Bacteroidota > Flavobacterium)
The steps and any description are KEGG's general ones. This genome's genes are matched to them by orthology.
Only part of this genome's gene assignments is listed here.
Class: Organismal Systems > Digestive system

[Interactions and regulation (reference wiring, genes placed by orthology)]
- Cobamide coenzyme binds argK.

[Genes]
- argK (KK2020170_13970): GTPase [K07588; EC 3.6.5.-]
